Phytohormone action > abscisic acid > biosynthesis > zeaxanthin epoxidase (ABA1)
Gossypium hirsutum, MapMan bin assignment (PLAZA 5.0)

Identifier: 11.1.1.1
Parent bin: Phytohormone action > abscisic acid > biosynthesis

Genes assigned to this bin (2):
- Gohir.A11G192600
- Gohir.D11G199300
